Thiamine diphosphate biosynthesis in Xylaria multiplex

Class: Cofactor biosynthesis. Proteins placed by automatic annotation (unreviewed entries).

Sub-pathway: thiamine diphosphate from thiamine
Step 1 of 1: thiamine diphosphokinase (EC 2.7.6.2). Genes: GQX73_g10626 (A0A7C8MKL4)
  thiamine + ATP = thiamine diphosphate + AMP + H(+) [RHEA:11576]

Sub-pathway: thiamine phosphate from 4-amino-2-methyl-5-diphosphomethylpyrimidine and 4-methyl-5-(2-phosphoethyl)-thiazole
Step 1 of 1: thiamine phosphate synthase (EC 2.5.1.3); hydroxyethylthiazole kinase (EC 2.7.1.50). Genes: GQX73_g6929 (A0A7C8MML7)
  2-[(2R,5Z)-2-carboxy-4-methylthiazol-5(2H)-ylidene]ethyl phosphate + 4-amino-2-methyl-5-(diphosphooxymethyl)pyrimidine + 2 H(+) = thiamine phosphate + CO2 + diphosphate [RHEA:47844]
  4-methyl-5-(2-phosphooxyethyl)-thiazole + 4-amino-2-methyl-5-(diphosphooxymethyl)pyrimidine + H(+) = thiamine phosphate + diphosphate [RHEA:22328]
  2-(2-carboxy-4-methylthiazol-5-yl)ethyl phosphate + 4-amino-2-methyl-5-(diphosphooxymethyl)pyrimidine + 2 H(+) = thiamine phosphate + CO2 + diphosphate [RHEA:47848]
  5-(2-hydroxyethyl)-4-methylthiazole + ATP = 4-methyl-5-(2-phosphooxyethyl)-thiazole + ADP + H(+) [RHEA:24212]

Not placed at a step:
Member. Genes: GQX73_g9660 (A0A7C8IHX2)
  N(6)-(pyridoxal phosphate)-L-lysyl-[4-amino-5-hydroxymethyl-2-methylpyrimidine phosphate synthase] + L-histidyl-[4-amino-5-hydroxymethyl-2-methylpyrimidine phosphate synthase] + 2 Fe(3+) + 4 H2O = L-lysyl-[4-amino-5-hydroxymethyl-2-methylpyrimidine phosphate synthase] + (2S)-2-amino-5-hydroxy-4-oxopentanoyl-[4-amino-5-hydroxymethyl-2-methylpyrimidine phosphate synthase] + 4-amino-2-methyl-5-(phosphooxymethyl)pyrimidine + 3-oxopropanoate + 2 Fe(2+) + 2 H(+) [RHEA:65756]
